Organism: Bos mutus. Proteins placed by automatic annotation (unreviewed entries).

Sub-pathway: XMP from IMP
Step 1 of 1: IMP dehydrogenase (EC 1.1.1.205). Genes: IMPDH (E5288_WYG008963, A0A6B0QV18), IMPDH (E5288_WYG018816, A0A6B0QZK2)
  IMP + NAD(+) + H2O = XMP + NADH + H(+) [RHEA:11708]

Pathway: XMP biosynthesis via de novo pathway (purine metabolism) in Bos mutus.
